Nucleotide excision repair - Dipodomys ordii (Ord's kangaroo rat)
KEGG pathway dord03420
Organism: Dipodomys ordii (Ord's kangaroo rat) (Eukaryotes > Animals > Mammals > Rodents)
The steps and any description are KEGG's general ones. This genome's genes are matched to them by orthology.
Class: Genetic Information Processing > Replication and repair

## Genes
Cdk7 (105985329): cyclin-dependent kinase 7 [K02202; EC 2.7.11.22, 2.7.11.23]
Pole (105990691): DNA polymerase epsilon catalytic subunit A [K02324; EC 2.7.7.7]
Pole2 (105982576): DNA polymerase epsilon subunit 2 [K02325; EC 2.7.7.7]
Pole3 (105996182): DNA polymerase epsilon subunit 3 [K02326; EC 2.7.7.7]
Pold1 (105994258): DNA polymerase delta catalytic subunit [K02327; EC 2.7.7.7]
Pold2 (105998308): DNA polymerase delta subunit 2 [K02328]
Polr2a (105983471): DNA-directed RNA polymerase II subunit RPB1 [K03006; EC 2.7.7.6]
Polr2l (105982780): LOW QUALITY PROTEIN: DNA-directed RNA polymerases I, II, and III subunit RPABC5 [K03007]
Polr2j (105997346): DNA-directed RNA polymerase II subunit RPB11-a [K03008]
Polr2k (105982760): DNA-directed RNA polymerases I, II, and III subunit RPABC4 [K03009]
Polr2b (105980199): DNA-directed RNA polymerase II subunit RPB2 [K03010; EC 2.7.7.6]
Polr2c (105994454): DNA-directed RNA polymerase II subunit RPB3 [K03011]
Polr2d (105995150): DNA-directed RNA polymerase II subunit RPB4 [K03012]
Polr2e (105990469): DNA-directed RNA polymerases I, II, and III subunit RPABC1 [K03013]
Polr2f (105992109): DNA-directed RNA polymerases I, II, and III subunit RPABC2 [K03014]
Polr2g (105995267): DNA-directed RNA polymerase II subunit RPB7 [K03015]
106001311: DNA-directed RNA polymerase II subunit RPB7 [K03015]
Polr2h (105998341): DNA-directed RNA polymerases I, II, and III subunit RPABC3 isoform X1 [K03016]
Polr2i (105993112): DNA-directed RNA polymerase II subunit RPB9 [K03017]
Gtf2h1 (105988133): general transcription factor IIH subunit 1 isoform X1 [K03141]
Gtf2h3 (105990674): general transcription factor IIH subunit 3 isoform X1 [K03143]
Pold3 (105984092): DNA polymerase delta subunit 3 [K03504]
Pold4 (105989268): DNA polymerase delta subunit 4 isoform X1 [K03505]
Pole4 (105999564): DNA polymerase epsilon subunit 4 [K03506; EC 2.7.7.7]
Rbx1 (105992090): E3 ubiquitin-protein ligase RBX1 [K03868; EC 2.3.2.32]
Pcna (105981764): proliferating cell nuclear antigen [K04802]
Ccnh (105985402): cyclin-H isoform X1 [K06634]
Rpa1 (105985853): replication protein A 70 kDa DNA-binding subunit [K07466]
Ddb2 (105996079): DNA damage-binding protein 2 isoform X1 [K10140]
Ercc8 (105992416): DNA excision repair protein ERCC-8 [K10570]
Cul4b (105986948): cullin-4B [K10609]
Cul4a (105990349): cullin-4A [K10609]
Ddb1 (105995282): DNA damage-binding protein 1 [K10610]
Rpa2 (105998168): replication protein A 32 kDa subunit isoform X1 [K10739]
Rpa3 (105988382): replication protein A 14 kDa subunit [K10740]
105982321: replication protein A 30 kDa subunit-like [K10741]
Lig1 (106000956): DNA ligase 1 isoform X1 [K10747; EC 6.5.1.1, 6.5.1.6, 6.5.1.7]
Rfc1 (105980286): replication factor C subunit 1 isoform X1 [K10754]
Rfc2 (105998500): replication factor C subunit 2 [K10755]
Rfc4 (105999703): replication factor C subunit 4 isoform X1 [K10755]
Rfc5 (105984271): replication factor C subunit 5 [K10756]
Rfc3 (105997138): replication factor C subunit 3 [K10756]
Xpc (105981235): DNA repair protein complementing XP-C cells [K10838]
Rad23b (105990821): UV excision repair protein RAD23 homolog B [K10839]
Rad23a (105999259): UV excision repair protein RAD23 homolog A isoform X1 [K10839]
Cetn2 (105992890): centrin-2 [K10840]
Ercc6 (105998917): DNA excision repair protein ERCC-6 [K10841]
Mnat1 (105983859): CDK-activating kinase assembly factor MAT1 [K10842]
Ercc3 (105988929): TFIIH basal transcription factor complex helicase XPB subunit isoform X1 [K10843; EC 5.6.2.4]
Ercc2 (105998111): TFIIH basal transcription factor complex helicase XPD subunit isoform X1 [K10844; EC 5.6.2.3]
Gtf2h5 (105991816): general transcription factor IIH subunit 5 [K10845]
105990562: DNA repair protein complementing XP-G cells-like [K10846]
Xpa (105990769): DNA repair protein complementing XP-A cells [K10847]
Ercc4 (105981859): DNA repair endonuclease XPF [K10848; EC 3.1.-.-]
Ercc1 (105998117): DNA excision repair protein ERCC-1 isoform X1 [K10849]
Polr2m (105980958): DNA-directed RNA polymerase II subunit GRINL1A [K21987]
Uvssa (105991331): UV-stimulated scaffold protein A [K23720]
